A KEGG organism pathway
Organism: Thermodesulfobium narugense (Prokaryotes > Bacteria > Thermodesulfobiota > Thermodesulfobium)
The steps and any description are KEGG's general ones. This genome's genes are matched to them by orthology.
Only part of this genome's gene assignments is listed here.

## Reaction sequence 1 (genes listed for only part of it)
(1) 5-Phospho-alpha-D-ribose 1-diphosphate <=> 1-(5-Phospho-D-ribosyl)-ATP. 1-(5-Phospho-D-ribosyl)-ATP + Diphosphate <=> ATP + 5-Phospho-alpha-D-ribose 1-diphosphate (R01071, EC 2.4.2.17). Catalysed by ATP phosphoribosyltransferase: Thena_0699; ATP phosphoribosyltransferase regulatory subunit: Thena_0698.
(2) 1-(5-Phospho-D-ribosyl)-ATP => Phosphoribosyl-AMP. 1-(5-Phospho-D-ribosyl)-ATP + H2O <=> Phosphoribosyl-AMP + Diphosphate (R04035, EC 3.6.1.31). Catalysed by phosphoribosyl-AMP cyclohydrolase / phosphoribosyl-ATP pyrophosphohydrolase: Thena_1341.
(3) Phosphoribosyl-AMP => 5-(5-Phospho-D-ribosylaminoformimino)-1-(5-phosphoribosyl)-imidazole-4-carboxamide. Phosphoribosyl-AMP + H2O <=> 5-(5-Phospho-D-ribosylaminoformimino)-1-(5-phosphoribosyl)-imidazole-4-carboxamide (R04037, EC 3.5.4.19). Catalysed by phosphoribosyl-AMP cyclohydrolase / phosphoribosyl-ATP pyrophosphohydrolase: Thena_1341.
(4) 5-(5-Phospho-D-ribosylaminoformimino)-1-(5-phosphoribosyl)-imidazole-4-carboxamide <=> N-(5'-Phospho-D-1'-ribulosylformimino)-5-amino-1-(5''-phospho-D-ribosyl)-4-imidazolecarboxamide (R04640, EC 5.3.1.16). Catalysed by phosphoribosylformimino-5-aminoimidazole carboxamide ribotide isomerase: Thena_0619.
(5) N-(5'-Phospho-D-1'-ribulosylformimino)-5-amino-1-(5''-phospho-D-ribosyl)-4-imidazolecarboxamide => D-erythro-1-(Imidazol-4-yl)glycerol 3-phosphate. N-(5'-Phospho-D-1'-ribulosylformimino)-5-amino-1-(5''-phospho-D-ribosyl)-4-imidazolecarboxamide + L-Glutamine <=> D-erythro-1-(Imidazol-4-yl)glycerol 3-phosphate + 1-(5'-Phosphoribosyl)-5-amino-4-imidazolecarboxamide + L-Glutamate (R04558, EC 4.3.2.10). Catalysed by imidazole glycerol-phosphate synthase subunit HisF: Thena_0120; imidazole glycerol-phosphate synthase subunit HisH: Thena_0618.
(6) D-erythro-1-(Imidazol-4-yl)glycerol 3-phosphate => 3-(Imidazol-4-yl)-2-oxopropyl phosphate. D-erythro-1-(Imidazol-4-yl)glycerol 3-phosphate <=> 3-(Imidazol-4-yl)-2-oxopropyl phosphate + H2O (R03457, EC 4.2.1.19). Catalysed by imidazoleglycerol-phosphate dehydratase: Thena_0617.
(7) 3-(Imidazol-4-yl)-2-oxopropyl phosphate <=> L-Histidinol phosphate. L-Histidinol phosphate + 2-Oxoglutarate <=> 3-(Imidazol-4-yl)-2-oxopropyl phosphate + L-Glutamate (R03243, EC 2.6.1.9). Catalysed by histidinol-phosphate aminotransferase: Thena_0615.
(8) L-Histidinol phosphate => L-Histidinol. Reaction R03013.
(9) L-Histidinol => L-Histidinal. L-Histidinol + NAD+ <=> L-Histidinal + NADH + H+ (R03012, EC 1.1.1.23). Catalysed by histidinol dehydrogenase: Thena_0700.
(10) L-Histidinal => L-Histidine. L-Histidinal + H2O + NAD+ <=> L-Histidine + NADH + H+ (R01163, EC 1.1.1.23). Catalysed by histidinol dehydrogenase: Thena_0700.

## Further reactions
  Imidazole-4-acetaldehyde => Imidazole-4-acetate. Imidazole-4-acetaldehyde + NAD+ + H2O <=> Imidazole-4-acetate + NADH + H+ (R04065, EC 1.2.1.3). Catalysed by aldehyde dehydrogenase (NAD+): Thena_0877.

This pathway is Histidine metabolism - Thermodesulfobium narugense.
KEGG pathway tnr00340
Class: Metabolism > Amino acid metabolism
